AGORA2 Eggerthella lenta Valencia: Phenylalanine metabolism
Organism: Eggerthella lenta Valencia
12 reactions and 26 genes.

- L-Arogenate + H+ -> CO2 + H2O + L-phenylalanine in the cytosol. L-Arogenate hydro-lyase (EC 4.2.1.51), encoded by Eggerthella_lenta_Valencia.CDS.2231 or Eggerthella_lenta_Valencia.CDS.2231_CDS. MetaNetX MNXR8552.
- 2-Oxoglutarate + L-phenylalanine <-> L-glutamate + keto-phenylpyruvate in the cytosol. Phenylalanine Transaminase (EC 2.6.1.1, 2.6.1.42, 2.6.1.5, 2.6.1.57, 2.6.1.58, 2.6.1.9), encoded by (Eggerthella_lenta_Valencia.CDS.1916_CDS or Eggerthella_lenta_Valencia.CDS.1916) or (unknown gene and (Eggerthella_lenta_Valencia.CDS.1681_CDS or Eggerthella_lenta_Valencia.CDS.1681)). Rhea 25155; KEGG R00694; MetaNetX MNXR102631.
- H+ + L-phenylalanine -> CO2 + 2-phenylethanamine in the cytosol. L-Phenylalanine Carboxy-Lyase (EC 4.1.1.28, 4.1.1.53), encoded by Eggerthella_lenta_Valencia.CDS.684_CDS or Eggerthella_lenta_Valencia.CDS.684. Rhea 19720; KEGG R00699; MetaNetX MNXR102650.
- D-Erythrose 4-phosphate + H2O + Phosphoenolpyruvate -> 2-Dehydro-3-deoxy-D-arabino-heptonate 7-phosphate + phosphate in the cytosol. 3-deoxy-D-arabino-heptulosonate 7-phosphate synthetase (EC 4.1.2.15), encoded by (Eggerthella_lenta_Valencia.CDS.806_CDS or Eggerthella_lenta_Valencia.CDS.806) and unknown genes. MetaNetX MNXR1486.
- 2-Dehydro-3-deoxy-D-arabino-heptonate 7-phosphate -> 3-Dehydroquinate + phosphate in the cytosol. 3-dehydroquinate synthase (EC 4.2.3.4), encoded by Eggerthella_lenta_Valencia.CDS.2183 or Eggerthella_lenta_Valencia.CDS.2183_CDS. MetaNetX MNXR1594.
- 3-Dehydroquinate -> 3-Dehydroshikimate + H2O in the cytosol. 3-dehydroquinate dehydratase, irreversible (EC 4.2.1.10), encoded by Eggerthella_lenta_Valencia.CDS.2182 or Eggerthella_lenta_Valencia.CDS.2182_CDS. MetaNetX MNXR55233.
- 3-Dehydroshikimate + H+ + NADPH <-> NADP+ + Shikimate in the cytosol. shikimate dehydrogenase (EC 1.1.1.25), encoded by Eggerthella_lenta_Valencia.CDS.2186 or Eggerthella_lenta_Valencia.CDS.2186_CDS. MetaNetX MNXR55917.
- ATP + Shikimate -> ADP + H+ + Shikimate 5-phosphate in the cytosol. shikimate kinase (EC 2.7.1.71), encoded by Eggerthella_lenta_Valencia.CDS.1103 or Eggerthella_lenta_Valencia.CDS.1103_CDS or Eggerthella_lenta_Valencia.CDS.2184 or Eggerthella_lenta_Valencia.CDS.2184_CDS. MetaNetX MNXR4842.
- Phosphoenolpyruvate + Shikimate 5-phosphate <-> 5-O-(1-Carboxyvinyl)-3-phosphoshikimate + phosphate in the cytosol. 3-phosphoshikimate 1-carboxyvinyltransferase (EC 2.5.1.19), encoded by Eggerthella_lenta_Valencia.CDS.171_CDS or Eggerthella_lenta_Valencia.CDS.171. MetaNetX MNXR4464.
- 5-O-(1-Carboxyvinyl)-3-phosphoshikimate -> chorismate + phosphate in the cytosol. chorismate synthase (EC 4.2.3.5), encoded by Eggerthella_lenta_Valencia.CDS.2185 or Eggerthella_lenta_Valencia.CDS.2185_CDS. MetaNetX MNXR1160.
- L-Arogenate + Oxaloacetate <-> L-aspartate + Prephenate in the cytosol. L-arogenate:2-oxoglutarate aminotransferase (EC 2.6.1.57), encoded by Eggerthella_lenta_Valencia.CDS.1916_CDS or Eggerthella_lenta_Valencia.CDS.1916. MetaNetX MNXR8691.
- H+ + Prephenate -> CO2 + H2O + keto-phenylpyruvate in the cytosol. prephenate dehydratase (EC 4.2.1.51), encoded by (Eggerthella_lenta_Valencia.CDS.102_CDS or Eggerthella_lenta_Valencia.CDS.102) or (Eggerthella_lenta_Valencia.CDS.2231 or Eggerthella_lenta_Valencia.CDS.2231_CDS). MetaNetX MNXR4404.